A KEGG organism pathway
Organism: Methylocystis parvus (Prokaryotes > Bacteria > Alphaproteobacteria > Methylocystis)
Projected from a reference pathway through KEGG orthologs, so not all of it need apply to this organism.
Only part of this genome's gene assignments is listed here.

Reactions:
L-Methionine => S-Adenosyl-L-methionine. Orthophosphate + Diphosphate + S-Adenosyl-L-methionine <=> ATP + L-Methionine + H2O (R00177, EC 2.5.1.6). Catalysed by S-adenosylmethionine synthetase: F7D14_09920, F7D14_15105.
3-Dehydroshikimate => 3,5-Dehydroshikimate. 3-Dehydroshikimate + NADP+ <=> 3,5-Dehydroshikimate + NADPH + H+ (R12885, EC 1.1.1.25). Catalysed by shikimate dehydrogenase: F7D14_03470.

This pathway is Biosynthesis of various plant secondary metabolites - Methylocystis parvus.
KEGG pathway mpar00999
Class: Metabolism > Biosynthesis of other secondary metabolites
